Mismatch repair - Antarcticibacterium flavum
KEGG pathway afla03430
Organism: Antarcticibacterium flavum (Prokaryotes > Bacteria > Bacteroidota > Antarcticibacterium)
Derived from the reference map by orthology, which does not show that the pathway is active here.
Class: Genetic Information Processing > Replication and repair

DNA mismatch repair (MMR) is a highly conserved biological pathway that plays a key role in maintaining genomic stability. MMR corrects DNA mismatches generated during DNA replication, thereby preventing mutations from becoming permanent in dividing cells. MMR also suppresses homologous recombination and was recently shown to play a role in DNA damage signaling. Defects in MMR are associated with genome-wide instability, predisposition to certain types of cancer including HNPCC, resistance to certain chemotherapeutic agents, and abnormalities in meiosis and sterility in mammalian systems. The Escherichia coli MMR pathway has been extensively studied and is well characterized. In E. coli, the mismatch-activated MutS-MutL-ATP complex licenses MutH to incise the nearest unmethylated GATC sequence. UvrD and an exonuclease generate a gap. This gap is filled by pol III and DNA ligase. The GATC sites are then methylated by Dam. Several human MMR proteins have been identified based on their homology to E. coli MMR proteins. These include human homologs of MutS and MutL. Although E. coli MutS and MutL proteins are homodimers, human MutS and MutL homologs are heterodimers. The role of hemimethylated dGATC sites as a signal for strand discrimination is not conserved from E. coli to human. Human MMR is presumed to be nick-directed in vivo, and is thought to discriminate daughter and template strands using a strand-specific nick.

## Genes
* mutS (FHG64_13260): DNA mismatch repair protein MutS [K03555]
* FHG64_01170: DNA mismatch repair protein MutS [K07456]
* mutL (FHG64_17110): DNA mismatch repair endonuclease MutL [K03572]
* FHG64_16345: ATP-dependent DNA helicase [K03657; EC 5.6.2.4]
* xseA (FHG64_03325): exodeoxyribonuclease VII large subunit [K03601; EC 3.1.11.6]
* xseB (FHG64_03330): exodeoxyribonuclease VII small subunit [K03602; EC 3.1.11.6]
* recJ (FHG64_09940): single-stranded-DNA-specific exonuclease RecJ [K07462; EC 3.1.-.-]
* FHG64_00710: single-stranded DNA-binding protein [K03111]
* FHG64_07930: single-stranded DNA-binding protein [K03111]
* ssb (FHG64_10645): single-stranded DNA-binding protein [K03111]
* ssb (FHG64_11635): single-stranded DNA-binding protein [K03111]
* ssb (FHG64_12675): single-stranded DNA-binding protein [K03111]
* FHG64_17220: single-stranded DNA-binding protein [K03111]
* FHG64_17970: single-stranded DNA-binding protein [K03111]
* dnaE (FHG64_11415): DNA polymerase III subunit alpha [K02337; EC 2.7.7.7]
* FHG64_02060: DNA polymerase III subunit gamma/tau [K02343; EC 2.7.7.7]
* holA (FHG64_16375): DNA polymerase III subunit delta [K02340; EC 2.7.7.7]
* FHG64_09485: DNA polymerase III subunit delta' [K02341; EC 2.7.7.7]
* FHG64_05105: DNA polymerase III subunit epsilon [K02342; EC 2.7.7.7]
* FHG64_14545: exonuclease [K02342; EC 2.7.7.7]
* FHG64_15615: 3'-5' exonuclease [K02342; EC 2.7.7.7]
* ligA (FHG64_14435): NAD-dependent DNA ligase LigA [K01972; EC 6.5.1.2]
